EMBL GEMs Nocardia veterana NBRC 100344: Vitamins and Cofactor Biosynthesis
Organism: Nocardia veterana NBRC 100344
6 reactions and 4 genes.
The model file names no subsystems; reactions are grouped by the subsystem or pathway that their identifiers have in BiGG, VMH, KEGG or MetaCyc, so a group may be only a fragment of its pathway.

1. Acyl Carrier Protein Synthase, EC 3.6.1.-
   CoA + H2O -> 2 H+ + Pantetheine 4'-phosphate + Adenosine 3',5'-bisphosphate  (cytosol)
   Genes: WP_040715747.1

2. Hydroxymethylpyrimidine kinase (CTP)
   4-Amino-5-hydroxymethyl-2-methylpyrimidine + CTP -> 4-Amino-2-methyl-5-phosphomethylpyrimidine + CDP + H+  (cytosol)
   Genes: WP_040722637.1

3. Hydroxymethylpyrimidine kinase (UTP)
   4-Amino-5-hydroxymethyl-2-methylpyrimidine + UTP -> 4-Amino-2-methyl-5-phosphomethylpyrimidine + H+ + UDP  (cytosol)
   Genes: WP_040722637.1

4. Hydroxymethylpyrimidine kinase (GTP)
   4-Amino-5-hydroxymethyl-2-methylpyrimidine + GTP -> 4-Amino-2-methyl-5-phosphomethylpyrimidine + GDP + H+  (cytosol)
   Genes: WP_040722637.1

5. 2C-methyl-D-erythritol 2,4 cyclodiphosphate dehydratase
   2-C-methyl-D-erythritol 2,4-cyclodiphosphate + H+ + Ferredoxin (reduced form 4:2) -> 1-hydroxy-2-methyl-2-(E)-butenyl 4-diphosphate + H2O + Ferredoxin (oxidized form 4:2)  (cytosol)
   Genes: WP_040720444.1

6. Phosphopantothenate-cysteine ligase, EC 6.3.2.5
   D-4'-Phosphopantothenate + CTP + L-Cysteine -> N-((R)-4-Phosphopantothenoyl)-L-cysteine + CDP + H+ + Phosphate  (cytosol)
   Genes: WP_040720032.1